Organism: Planotetraspora phitsanulokensis. Proteins placed by automatic annotation (unreviewed entries).

Sub-pathway: D-glyceraldehyde 3-phosphate and beta-D-fructose 6-phosphate from D-ribose 5-phosphate and D-xylulose 5-phosphate (non-oxidative stage)
Step 2 of 3: transaldolase (EC 2.2.1.2). Genes: talA (Pph01_67890, A0A8J3UC15)
  D-sedoheptulose 7-phosphate + D-glyceraldehyde 3-phosphate = D-erythrose 4-phosphate + beta-D-fructose 6-phosphate [RHEA:17053]

Sub-pathway: D-ribulose 5-phosphate from D-glucose 6-phosphate (oxidative stage)
Step 1 of 3: glucose-6-phosphate dehydrogenase (NADP(+)) (EC 1.1.1.49); glucose-6-phosphate dehydrogenase [NAD(P)(+)] (EC 1.1.1.363). Genes: zwf_1 (Pph01_11960, A0A8J3U0G7), zwf_2 (Pph01_67870, A0A8J3UAH2), zwf_3 (Pph01_71470, A0A8J3UB54)
  D-glucose 6-phosphate + NADP(+) = 6-phospho-D-glucono-1,5-lactone + NADPH + H(+) [RHEA:15841]
Step 2 of 3: 6-phosphogluconolactonase (EC 3.1.1.31). Genes: pgl (Pph01_67850, A0A8J3XHA9)
  6-phospho-D-glucono-1,5-lactone + H2O = 6-phospho-D-gluconate + H(+) [RHEA:12556]
Step 3 of 3: phosphogluconate dehydrogenase (NADP(+)-dependent, decarboxylating) (EC 1.1.1.44). Genes: gnd (Pph01_58870, A0A8J3U8W5)
  6-phospho-D-gluconate + NADP(+) = D-ribulose 5-phosphate + CO2 + NADPH [RHEA:10116]

Pathway: pentose phosphate pathway (carbohydrate degradation) in Planotetraspora phitsanulokensis.
